Organism: Utricularia gibba
Source: MapMan bin assignment (PLAZA 5.0)

Scaffold nucleoporin (1):
unitig_22.g5791

Scaffold nucleoporin (1):
unitig_0.g1052

Scaffold nucleoporin (1):
unitig_578.g16691

Scaffold nucleoporin (1):
unitig_746.g26642

Scaffold nucleoporin (1):
unitig_61.g26230

Scaffold nucleoporin (1):
unitig_899.g15005

Scaffold nucleoporin (2):
unitig_37.g12776, unitig_46.g18486

Scaffold nucleoporin (1):
unitig_748.g7493

MapMan bin: Protein translocation > nucleus > nucleocytoplasmic transport > nuclear pore complex (NPC) > outer ring
Identifier: 23.5.1.1.1
Parent bin: Protein translocation > nucleus > nucleocytoplasmic transport > nuclear pore complex (NPC)
Child terms with annotated genes: Protein translocation > nucleus > nucleocytoplasmic transport > nuclear pore complex (NPC) > outer ring > scaffold nucleoporin (NUP160) (1); Protein translocation > nucleus > nucleocytoplasmic transport > nuclear pore complex (NPC) > outer ring > scaffold nucleoporin (ELYS) (1); Protein translocation > nucleus > nucleocytoplasmic transport > nuclear pore complex (NPC) > outer ring > scaffold nucleoporin (NUP107) (1); Protein translocation > nucleus > nucleocytoplasmic transport > nuclear pore complex (NPC) > outer ring > scaffold nucleoporin (NUP133) (1); Protein translocation > nucleus > nucleocytoplasmic transport > nuclear pore complex (NPC) > outer ring > scaffold nucleoporin (NUP96/MOS3) (1); Protein translocation > nucleus > nucleocytoplasmic transport > nuclear pore complex (NPC) > outer ring > scaffold nucleoporin (SEH1) (1); Protein translocation > nucleus > nucleocytoplasmic transport > nuclear pore complex (NPC) > outer ring > scaffold nucleoporin (ALADIN) (2); Protein translocation > nucleus > nucleocytoplasmic transport > nuclear pore complex (NPC) > outer ring > scaffold nucleoporin (RAE1) (1)
